Pyridoxal 5'-phosphate salvage in Pandoraea nosoerga

Class: Cofactor metabolism. Proteins placed by automatic annotation (unreviewed entries).

Sub-pathway: pyridoxal 5'-phosphate from pyridoxal
Step 1 of 1: pyridoxal kinase (EC 2.7.1.35). Genes: pdxY (PNO31109_03640, A0A5E4X486)
  pyridoxal + ATP = pyridoxal 5'-phosphate + ADP + H(+) [RHEA:10224]

Sub-pathway: pyridoxal 5'-phosphate from pyridoxine 5'-phosphate
Step 1 of 1: pyridoxal 5'-phosphate synthase (EC 1.4.3.5). Genes: pdxH (PNO31109_03763, A0A5E4XB45)
  pyridoxine 5'-phosphate + O2 = pyridoxal 5'-phosphate + H2O2 [RHEA:15149]
  pyridoxamine 5'-phosphate + O2 + H2O = pyridoxal 5'-phosphate + H2O2 + NH4(+) [RHEA:15817]
